Organism: Pigmentiphaga humi. Proteins placed by automatic annotation (unreviewed entries).

Member: phosphatidylglycerol--prolipoprotein diacylglyceryl transferase (EC 2.5.1.145). Genes: lgt (PIGHUM_02229, A0A3P4B282)
  L-cysteinyl-[prolipoprotein] + a 1,2-diacyl-sn-glycero-3-phospho-(1'-sn-glycerol) = an S-1,2-diacyl-sn-glyceryl-L-cysteinyl-[prolipoprotein] + sn-glycerol 1-phosphate + H(+) [RHEA:56712]

Pathway: lipoprotein biosynthesis (diacylglyceryl transfer) (protein modification) in Pigmentiphaga humi.
